One subsystem of Gut microbiome atlas model msp_0513, a genome-scale metabolic model of unclassified Clostridiales 5 (metagenomic species pangenome msp_0513): 13 reactions.
The model file names no subsystems; reactions are grouped by the subsystem or pathway that their identifiers have in BiGG, VMH, KEGG or MetaCyc, so a group may be only a fragment of its pathway.

1. beta-D-Glucoside glucohydrolase, EC 3.2.1.21
   H2O + CELB => 2 beta-D-Glucose  (cytosol)

2. 1,4-beta-D-Glucan glucohydrolase, EC 3.2.1.74, 3.2.1.21
   H2O + CELB => 2 D-Glucose  (cytosol)

3. Amylomaltase (maltotriose), EC 2.4.1.25
   Maltose + Amylotriose <=> D-Glucose + Maltotetraose  (cytosol)

4. Amylomaltase (maltotetraose), EC 2.4.1.25
   Maltose + Maltotetraose <=> D-Glucose + Maltopentaose  (cytosol)

5. Amylomaltase (maltopentaose), EC 2.4.1.25
   Maltose + Maltopentaose <=> D-Glucose + Maltohexaose  (cytosol)

6. alpha,alpha-Trehalose-6-phosphate phosphoglucohydrolase, EC 3.2.1.122, 3.2.1.93
   H2O + Trehalose 6-phosphate => D-Glucose + D-glucose-6-phosphate  (cytosol)

7. beta-D-Glucose 1-phosphate 1,6-phosphomutase, EC 5.4.2.6
   beta-D-Glucose 1-phosphate <=> beta-D-Glucose 6-phosphate  (cytosol)

8. 1,4-alpha-D-Glucan:orthophosphate alpha-D-glucosyltransferase, EC 2.4.1.1
   Phosphate + H+ + Starch <=> Glucose-1-phosphate + Amylose  (cytosol)

9. ATP:alpha-D-glucose-1-phosphate adenyltransferase, EC 2.7.7.27
   ATP + Glucose-1-phosphate <=> PPi + ADPglucose  (cytosol)

10. Cyclomaltodextrin dextrin-hydrolase (decyclizing), EC 3.2.1.54
   H2O + Cyclomaltodextrin => Maltodextrin  (cytosol)

11. D-Glucoside glucohydrolase, EC 3.2.1.21
   H2O + D-Glucoside => D-Glucose + ROH  (cytosol)

12. 1,4-alpha-D-Glucan maltohydrolase, EC 3.2.1.2
   Starch => 4 D-Glucose + Maltose  (cytosol)

13. alpha-D-Glucoside glucohydrolase, EC 3.2.1.20
   H2O + Maltose => 2 D-Glucose  (cytosol)

Subsystem: Starch and sucrose metabolism